A KEGG organism pathway
Organism: Natrinema pellirubrum (Prokaryotes > Archaea > Methanobacteriota > Natrinema)
The steps and any description are KEGG's general ones. This genome's genes are matched to them by orthology.

## Genes
- Natpe_3796: single-stranded DNA-specific exonuclease [K07462; EC 3.1.-.-]
- Natpe_3439: single-stranded DNA-binding protein [K07466]

The pathway described above: Homologous recombination - Natrinema pellirubrum
KEGG pathway npe03440
Class: Genetic Information Processing > Replication and repair

Homologous recombination (HR) is essential for the accurate repair of DNA double-strand breaks (DSBs), potentially lethal lesions. HR takes place in the late S-G2 phase of the cell cycle and involves the generation of a single-stranded region of DNA, followed by strand invasion, formation of a Holliday junction, DNA synthesis using the intact strand as a template, branch migration and resolution. It is investigated that RecA/Rad51 family proteins play a central role. The breast cancer susceptibility protein Brca2 and the RecQ helicase BLM (Bloom syndrome mutated) are tumor suppressors that maintain genome integrity, at least in part, through HR.
